# Protein modification > phosphorylation > protein serine/threonine phosphatase superfamily > PPP Fe-Zn-dependent phosphatase families > Shewanella-like phosphatase (SLP)

Organism: Quercus lobata
Source: MapMan bin assignment (PLAZA 5.0)

Genes assigned to this bin (3):
- LOC115966025 (shewanella-like protein phosphatase 2)
- QL10p056534
- SLP1 (Calcineurin-like metallo-phosphoesterase superfamily protein)

Identifier: 18.4.25.1.8
Parent bin: Protein modification > phosphorylation > protein serine/threonine phosphatase superfamily > PPP Fe-Zn-dependent phosphatase families
